Degradation of flavonoids - Burkholderia plantarii ATCC 43733
KEGG pathway bpla00946
Organism: Burkholderia plantarii ATCC 43733 (Prokaryotes > Bacteria > Betaproteobacteria > Burkholderia)
Projected from a reference pathway through KEGG orthologs, so not all of it need apply to this organism.
Class: Metabolism > Biosynthesis of other secondary metabolites

Flavonoids are polyphenolic compounds with the C6-C3-C6 skeleton structure. Natural flavonoids, including their O-glycoside and C-glycoside forms, are synthesized as plant secondary metabolites and thus ubiquitously found in foods of plant origin. Because of the potential health benefits of dietary flavonoids, there has been much interest in characterizing the involvement of gut microbiome and identifying key metabolites and their interactions. For example, equol metabolized from soy products is known to have estrogenic activity.

Reactions
- Naringenin <=> 5,7,8-Trihydroxy-2-(4-hydroxyphenyl)-2,3-dihydro-4H-chromen-4-one (R13074). Catalysed by naringenin degradation protein FdeD: bpln_2g13200; naringenin degradation protein FdeE: bpln_2g13210.
- 5,7,8-Trihydroxy-2-(4-hydroxyphenyl)-2,3-dihydro-4H-chromen-4-one <=> (2E,4E)-2,4-Dihydroxy-4-[6-(4-hydroxyphenyl)-2,4-dioxodihydro-2H-pyran-3(4H)-ylidene]but-2-enoate (R13075). Catalysed by naringenin degradation protein FdeC: bpln_2g13190; naringenin degradation protein FdeH: bpln_2g13240.
- (2E,4E)-2,4-Dihydroxy-4-[6-(4-hydroxyphenyl)-2,4-dioxodihydro-2H-pyran-3(4H)-ylidene]but-2-enoate => Oxaloacetate + 5-(4-Hydroxyphenyl)-3-oxovalero-delta-lactone. (2E,4E)-2,4-Dihydroxy-4-[6-(4-hydroxyphenyl)-2,4-dioxodihydro-2H-pyran-3(4H)-ylidene]but-2-enoate + H2O <=> 5-(4-Hydroxyphenyl)-3-oxovalero-delta-lactone + Oxaloacetate (R13076). Catalysed by naringenin degradation protein FdeJ: bpln_2g13260.
- 5-(4-Hydroxyphenyl)-3-oxovalero-delta-lactone => 5-Hydroxy-5-(4-hydroxyphenyl)-3-oxopentanoate. 5-(4-Hydroxyphenyl)-3-oxovalero-delta-lactone + H2O <=> 5-Hydroxy-5-(4-hydroxyphenyl)-3-oxopentanoate (R13077). Catalysed by naringenin degradation protein FdeB: bpln_2g13180.
- 5-Hydroxy-5-(4-hydroxyphenyl)-3-oxopentanoate => 4-Hydroxy-4-(4-hydroxyphenyl)-butan-2-one. 5-Hydroxy-5-(4-hydroxyphenyl)-3-oxopentanoate <=> 4-Hydroxy-4-(4-hydroxyphenyl)-butan-2-one + CO2 (R13078). Catalysed by naringenin degradation protein FdeI: bpln_2g13250.
- 4-Hydroxy-4-(4-hydroxyphenyl)-butan-2-one => 4-Hydroxycinnamoylmethane. 4-Hydroxy-4-(4-hydroxyphenyl)-butan-2-one <=> 4-Hydroxycinnamoylmethane + H2O (R13079). Catalysed by naringenin degradation protein FdeI: bpln_2g13250.
- Daidzin => Daidzein. Daidzin + H2O <=> Daidzein + beta-D-Glucose (R13051, EC 3.2.1.21). Catalysed by beta-glucosidase: bpln_2g26540.
- Genistin => Genistein. Genistin + H2O <=> Genistein + beta-D-Glucose (R13052, EC 3.2.1.21). Catalysed by beta-glucosidase: bpln_2g26540.
- Isoquercitrin => Quercetin. Isoquercitrin + H2O <=> Quercetin + beta-D-Glucose (R13065, EC 3.2.1.21). Catalysed by beta-glucosidase: bpln_2g26540.
- Naringenin 7-O-beta-D-glucoside => Naringenin. Naringenin 7-O-beta-D-glucoside + H2O <=> Naringenin + beta-D-Glucose (R13081, EC 3.2.1.21). Catalysed by beta-glucosidase: bpln_2g26540.
